# RNA degradation - Candidatus Paraimprobicoccus trichonymphae
KEGG pathway ptrh03018
Organism: Candidatus Paraimprobicoccus trichonymphae (Prokaryotes > Bacteria > Clostridia > Paraimprobicoccus)
Genes are placed on KEGG's reference pathway by orthology. The organism may not use every step.
Class: Genetic Information Processing > Folding, sorting and degradation

Genes
* RsTaC01_0859: polyribonucleotide nucleotidyltransferase [K00962; EC 2.7.7.8]
* RsTaC01_0213: ribonuclease Y [K18682; EC 3.1.-.-]
* RsTaC01_0603: ribonuclease J [K12574; EC 3.1.-.-]
* RsTaC01_0638: molecular chaperone DnaK [K04043]
* RsTaC01_0772: chaperonin GroEL [K04077; EC 5.6.1.7]
